Organism: Mucilaginibacter paludis DSM 18603. Proteins placed by automatic annotation (unreviewed entries).

Other members. Genes: Mucpa_3185 (H1YFI1)

Pathway: L-arabinan degradation (glycan metabolism) in Mucilaginibacter paludis DSM 18603.
